Organism: Cucumis sativus L.
Source: MapMan bin assignment (PLAZA 5.0)

Regulatory protein (1):
CsaV3_6G030940

Tethering factor (1):
CsaV3_5G030650

Regulatory protein (3):
CsaV3_3G000310, CsaV3_3G033670, CsaV3_5G010240

Regulatory ATPase (2):
CsaV3_1G017090, CsaV3_UNG045320

Regulatory protein (1):
CsaV3_6G002110

MapMan bin: Vesicle trafficking > post-Golgi trafficking > target membrane fusion > regulation
Identifier: 22.3.5.2
Parent bin: Vesicle trafficking > post-Golgi trafficking > target membrane fusion
Child terms with annotated genes: Vesicle trafficking > post-Golgi trafficking > target membrane fusion > regulation > regulatory protein (VPS45) (1); Vesicle trafficking > post-Golgi trafficking > target membrane fusion > regulation > tethering factor (TNO1) (1); Vesicle trafficking > post-Golgi trafficking > target membrane fusion > regulation > regulatory protein (TMS) (3); Vesicle trafficking > post-Golgi trafficking > target membrane fusion > regulation > regulatory ATPase (NSF/SEC18) (2); Vesicle trafficking > post-Golgi trafficking > target membrane fusion > regulation > regulatory protein (alpha-SNAP/SEC17) (1)
